MapMan bin: Multi-process regulation > TOR signalling pathway > TORC complex > RAPTOR regulatory component
Species: Arabidopsis thaliana
Database: MapMan bin assignment (Mercator4 X4, Ensembl Plants 39)
Identifier: 27.2.1.2
Parent bin: Multi-process regulation > TOR signalling pathway > TORC complex

Genes assigned to this bin (1):
- RAPTOR2 (regulatory-associated protein of TOR 2 (RAPTOR2))
